UDP-alpha-D-glucuronate biosynthesis in Rohdeia mirabilis

Class: Nucleotide-sugar biosynthesis. Proteins placed by automatic annotation (unreviewed entries).

Sub-pathway: UDP-alpha-D-glucuronate from UDP-alpha-D-glucose
Step 1 of 1: UDP-glucose 6-dehydrogenase (EC 1.1.1.22). Genes: tuaD (Pla163_34500, A0A518D4B0)
  UDP-alpha-D-glucose + 2 NAD(+) + H2O = UDP-alpha-D-glucuronate + 2 NADH + 3 H(+) [RHEA:23596]
